AGORA2 Pseudomonas mendocina NEB698: Pentose phosphate pathway
Organism: Pseudomonas mendocina NEB698
17 reactions and 17 genes.
Reactions are grouped by the subsystem they have in other AGORA2 strains.

reaction | equation | compartment | EC | gene rule | PMID
FBA3: Sedoheptulose 1,7-bisphosphate D-glyceraldehyde-3-phosphate-lyase | Sedoheptulose 1,7-bisphosphate <=> Dihydroxyacetone phosphate + D-Erythrose 4-phosphate | cytoplasm | 4.1.2.13 | C7A17_RS07815 | -
TALA: Transaldolase | Glyceraldehyde 3-phosphate + Sedoheptulose 7-phosphate <=> D-Erythrose 4-phosphate + D-Fructose 6-phosphate | cytoplasm | 2.2.1.2 | C7A17_RS00200 | -
TKT2: Transketolase | D-Erythrose 4-phosphate + D-xylulose 5-phosphate(2-) <=> D-Fructose 6-phosphate + Glyceraldehyde 3-phosphate | cytoplasm | 2.2.1.1 | C7A17_RS07840 or C7A17_RS19710 or C7A17_RS19705 | -
EDA_R: 2-dehydro-3-deoxy-D-gluconate-6-phosphate | 2-Dehydro-3-deoxy-D-gluconate 6-phosphate <=> Glyceraldehyde 3-phosphate + Pyruvate | cytoplasm | 4.1.2.14 | (C7A17_RS21690 or C7A17_RS19295) and (C7A17_RS21690 or C7A17_RS19295) | -
TKT1: Transketolase | alpha-D-Ribose 5-phosphate + D-xylulose 5-phosphate(2-) <=> Glyceraldehyde 3-phosphate + Sedoheptulose 7-phosphate | cytoplasm | 2.2.1.1 | C7A17_RS07840 or C7A17_RS19710 or C7A17_RS19705 | -
G15LACH: D-Glucono-1,5-lactone lactonohydrolase | Gluconolactone + H2O <=> D-gluconate + H+ | cytoplasm | 3.1.1.17 | C7A17_RS03740 | -
GNK: gluconokinase | ATP + D-gluconate => 6-Phospho-D-gluconate + ADP + H+ | cytoplasm | 2.7.1.12 | C7A17_RS22055 | -
EDD: 6-phosphogluconate dehydratase | 6-Phospho-D-gluconate => 2-Dehydro-3-deoxy-D-gluconate 6-phosphate + H2O | cytoplasm | 4.2.1.12 | C7A17_RS18355 | -
G6PBDH: beta-D-Glucose-6-phosphateNADP+ 1-oxoreductase | beta-D-glucose 6-phosphate + NADP+ <=> 6-phospho-D-glucono-1,5-lactone + H+ + NADPH | cytoplasm | 1.1.1.49 | C7A17_RS11215 or C7A17_RS19285 | -
G6PDH2r: Glucose 6-Phosphate Dehydrogenase | D-Glucose 6-phosphate + NADP+ <=> 6-phospho-D-glucono-1,5-lactone + H+ + NADPH | cytoplasm | 1.1.1.363, 1.1.1.49 | C7A17_RS19285 or C7A17_RS11215 | -
PGL: 6-Phosphogluconolactonase | 6-phospho-D-glucono-1,5-lactone + H2O => 6-Phospho-D-gluconate + H+ | cytoplasm | 3.1.1.31 | C7A17_RS19290 | -
GLCDepp: Glucose dehydrogenase (ubiquinone-8 as acceptor), periplasmatic | D-glucose [periplasm] + H2O [periplasm] + Ubiquinone-8 [cytoplasm] => D-gluconate [periplasm] + H+ [periplasm] + Ubiquinol-8 [cytoplasm] | several | - | - | -
PRPPS: Phosphoribosylpyrophosphate Synthetase | ATP + alpha-D-Ribose 5-phosphate <=> AMP + H+ + 5-Phospho-alpha-D-ribose 1-diphosphate | cytoplasm | 2.7.6.1 | C7A17_RS16970 | -
RBK_L1: L-ribulokinase (L-ribulose) | ATP + L-Ribulose => ADP + H+ + L-Ribulose 5-phosphate | cytoplasm | 2.7.1.16 | - | -
RPI: Ribose-5-Phosphate Isomerase | alpha-D-Ribose 5-phosphate <=> D-ribulose 5-phosphate(2-) | cytoplasm | 5.3.1.6 | C7A17_RS12700 | -
RPE: Ribulose 5-Phosphate 3-Epimerase | D-ribulose 5-phosphate(2-) <=> D-xylulose 5-phosphate(2-) | cytoplasm | 5.1.3.1 | C7A17_RS13970 | -
XU5PG3PL: D-Xylulose 5-phosphate D-glyceraldehyde-3-phosphate-lyase | phosphate + D-xylulose 5-phosphate(2-) => Acetyl phosphate + Glyceraldehyde 3-phosphate + H2O | cytoplasm | 4.1.2.22 | C7A17_RS18240 | -